Pathway: Terpenoid backbone biosynthesis - Azospira inquinata
KEGG pathway aiq00900
Organism: Azospira inquinata (Prokaryotes > Bacteria > Betaproteobacteria > Azospira)
Derived from the reference map by orthology, which does not show that the pathway is active here.
Only part of this genome's gene assignments is listed here.
Class: Metabolism > Metabolism of terpenoids and polyketides

[C5 isoprenoid biosynthesis, non-mevalonate pathway (module M00096, partly present)]
1. D-Glyceraldehyde 3-phosphate + Pyruvate <=> 1-Deoxy-D-xylulose 5-phosphate. Pyruvate + D-Glyceraldehyde 3-phosphate <=> 1-Deoxy-D-xylulose 5-phosphate + CO2 (R05636, EC 2.2.1.7). Catalysed by 1-deoxy-D-xylulose-5-phosphate synthase: dxs (Azoinq_03095).
2. 1-Deoxy-D-xylulose 5-phosphate => 2-C-Methyl-D-erythritol 4-phosphate. 2-C-Methyl-D-erythritol 4-phosphate + NADP+ <=> 1-Deoxy-D-xylulose 5-phosphate + NADPH + H+ (R05688, EC 1.1.1.267). Catalysed by 1-deoxy-D-xylulose-5-phosphate reductoisomerase: Azoinq_00185.
3. 2-C-Methyl-D-erythritol 4-phosphate => 4-(Cytidine 5'-diphospho)-2-C-methyl-D-erythritol. 2-C-Methyl-D-erythritol 4-phosphate + CTP <=> 4-(Cytidine 5'-diphospho)-2-C-methyl-D-erythritol + Diphosphate (R05633, EC 2.7.7.60). Catalysed by 2-C-methyl-D-erythritol 4-phosphate cytidylyltransferase: Azoinq_14640.
4. 4-(Cytidine 5'-diphospho)-2-C-methyl-D-erythritol => 2-Phospho-4-(cytidine 5'-diphospho)-2-C-methyl-D-erythritol. 4-(Cytidine 5'-diphospho)-2-C-methyl-D-erythritol + ATP <=> 2-Phospho-4-(cytidine 5'-diphospho)-2-C-methyl-D-erythritol + ADP (R05634, EC 2.7.1.148). Catalysed by 4-diphosphocytidyl-2-C-methyl-D-erythritol kinase: ispE (Azoinq_09075).
5. 2-Phospho-4-(cytidine 5'-diphospho)-2-C-methyl-D-erythritol => 2-C-Methyl-D-erythritol 2,4-cyclodiphosphate. 2-Phospho-4-(cytidine 5'-diphospho)-2-C-methyl-D-erythritol <=> 2-C-Methyl-D-erythritol 2,4-cyclodiphosphate + CMP (R05637, EC 4.6.1.12). Catalysed by 2-C-methyl-D-erythritol 2,4-cyclodiphosphate synthase: Azoinq_14635.
6. 2-C-Methyl-D-erythritol 2,4-cyclodiphosphate => 1-Hydroxy-2-methyl-2-butenyl 4-diphosphate. 2-C-Methyl-D-erythritol 2,4-cyclodiphosphate + 2 Reduced ferredoxin <=> 1-Hydroxy-2-methyl-2-butenyl 4-diphosphate + H2O + 2 Oxidized ferredoxin (R08689, EC 1.17.7.1). Catalysed by (E)-4-hydroxy-3-methylbut-2-enyl-diphosphate synthase: ispG (Azoinq_12860). Alternatively: 1-Hydroxy-2-methyl-2-butenyl 4-diphosphate + H2O + Oxidized flavodoxin <=> 2-C-Methyl-D-erythritol 2,4-cyclodiphosphate + Reduced flavodoxin (R10859, EC 1.17.7.3). Catalysed by (E)-4-hydroxy-3-methylbut-2-enyl-diphosphate synthase: ispG.
7. 1-Hydroxy-2-methyl-2-butenyl 4-diphosphate => Isopentenyl diphosphate. 1-Hydroxy-2-methyl-2-butenyl 4-diphosphate + 2 Reduced ferredoxin + 2 H+ <=> Isopentenyl diphosphate + 2 Oxidized ferredoxin + H2O (R05884, EC 1.17.7.4). Catalysed by 4-hydroxy-3-methylbut-2-en-1-yl diphosphate reductase: ispH (Azoinq_03020).
8. Isopentenyl diphosphate <=> Dimethylallyl diphosphate. Reaction R01123.

[C10-C20 isoprenoid biosynthesis, bacteria (module M00364, partly present)]
1. Dimethylallyl diphosphate + Isopentenyl diphosphate => Geranyl diphosphate. Dimethylallyl diphosphate + Isopentenyl diphosphate <=> Diphosphate + Geranyl diphosphate (R01658, EC 2.5.1.1). Catalysed by farnesyl diphosphate synthase: Azoinq_03090.
2. Geranyl diphosphate + Isopentenyl diphosphate => trans,trans-Farnesyl diphosphate. Geranyl diphosphate + Isopentenyl diphosphate <=> Diphosphate + trans,trans-Farnesyl diphosphate (R02003, EC 2.5.1.10). Catalysed by farnesyl diphosphate synthase: Azoinq_03090.
3. trans,trans-Farnesyl diphosphate + Isopentenyl diphosphate => Geranylgeranyl diphosphate. Reaction R02061.

[Further reactions]
  Acetyl-CoA <=> Acetoacetyl-CoA. 2 Acetyl-CoA <=> CoA + Acetoacetyl-CoA (R00238, EC 2.3.1.9). Catalysed by acetyl-CoA C-acetyltransferase: Azoinq_05145, Azoinq_06220, Azoinq_07820.
  trans-Anhydromevalonate 5-phosphate => Isopentenyl phosphate. trans-Anhydromevalonate 5-phosphate <=> Isopentenyl phosphate + CO2 (R12895, EC 4.1.1.126). Catalysed by flavin prenyltransferase: Azoinq_07765.
  1-Hydroxy-2-methyl-2-butenyl 4-diphosphate => Dimethylallyl diphosphate. Dimethylallyl diphosphate + 2 Oxidized ferredoxin + H2O <=> 1-Hydroxy-2-methyl-2-butenyl 4-diphosphate + 2 Reduced ferredoxin + 2 H+ (R08210, EC 1.17.7.4). Catalysed by 4-hydroxy-3-methylbut-2-en-1-yl diphosphate reductase: ispH.
  trans,trans-Farnesyl diphosphate => di-trans,poly-cis-Undecaprenyl diphosphate. trans,trans-Farnesyl diphosphate + 8 Isopentenyl diphosphate <=> di-trans,poly-cis-Undecaprenyl diphosphate + 8 Diphosphate (R06447, EC 2.5.1.31). Catalysed by undecaprenyl diphosphate synthase: uppS (Azoinq_00195).
  trans,trans-Farnesyl diphosphate => all-trans-Octaprenyl diphosphate. trans,trans-Farnesyl diphosphate + 5 Isopentenyl diphosphate <=> all-trans-Octaprenyl diphosphate + 5 Diphosphate (R09248, EC 2.5.1.90). Catalysed by octaprenyl-diphosphate synthase: ispB (Azoinq_04090).
  S-Farnesyl protein => Protein C-terminal S-farnesyl-L-cysteine. S-Farnesyl protein + H2O <=> Protein C-terminal S-farnesyl-L-cysteine + Peptide (R09845, EC 3.4.24.84). Catalysed by STE24 endopeptidase: Azoinq_11710.
